Chromatin organisation > post-translational histone modification > histone deacetylation > HD1 histone deacetylase family > class-III histone deacetylase
Beta vulgaris, MapMan bin assignment (PLAZA 5.0)

Identifier: 12.3.2.1.3
Parent bin: Chromatin organisation > post-translational histone modification > histone deacetylation > HD1 histone deacetylase family

Genes assigned to this bin (1):
- EL10Ac2g03896
